P2RX7: predicted functional interactions
Reactome functional interaction network. Organism: Homo sapiens.

- P2RX7 has a predicted functional interaction (classifier score) with P2RX4 (0.88).